A KEGG organism pathway
Organism: Actinosynnema pretiosum (Prokaryotes > Bacteria > Actinomycetota > Actinosynnema)
Projected from a reference pathway through KEGG orthologs, so not all of it need apply to this organism.

[Reactions]
* UDP-N-acetyl-alpha-D-glucosamine => UDP-N-acetyl-3-(1-carboxyvinyl)-D-glucosamine. Phosphoenolpyruvate + UDP-N-acetyl-alpha-D-glucosamine <=> UDP-N-acetyl-3-(1-carboxyvinyl)-D-glucosamine + Orthophosphate (R00660, EC 2.5.1.7). Catalysed by UDP-N-acetylglucosamine 1-carboxyvinyltransferase: CNX65_09475, murA (CNX65_30180).
* UDP-N-acetyl-3-(1-carboxyvinyl)-D-glucosamine => UDP-N-acetylmuramate. UDP-N-acetylmuramate + NAD+ <=> UDP-N-acetyl-3-(1-carboxyvinyl)-D-glucosamine + NADH + H+ (R03191, EC 1.3.1.98). Catalysed by UDP-N-acetylmuramate dehydrogenase: CNX65_33330.
* UDP-N-acetylmuramate => UDP-N-acetylmuramoyl-L-alanine. ATP + UDP-N-acetylmuramate + L-Alanine <=> ADP + Orthophosphate + UDP-N-acetylmuramoyl-L-alanine (R03193, EC 6.3.2.8). Catalysed by UDP-N-acetylmuramate--alanine ligase: CNX65_28245.
* UDP-N-acetylmuramoyl-L-alanine => UDP-N-acetylmuramoyl-L-alanyl-D-glutamate. ATP + UDP-N-acetylmuramoyl-L-alanine + D-Glutamate <=> ADP + Orthophosphate + UDP-N-acetylmuramoyl-L-alanyl-D-glutamate (R02783, EC 6.3.2.9). Catalysed by UDP-N-acetylmuramoylalanine--D-glutamate ligase: murD (CNX65_28265).
* UDP-N-acetylmuramoyl-L-alanyl-gamma-D-glutamyl-L-lysine + D-Alanyl-D-alanine => UDPMurNAc(oyl-L-Ala-D-gamma-Glu-L-Lys-D-Ala-D-Ala). ATP + UDP-N-acetylmuramoyl-L-alanyl-gamma-D-glutamyl-L-lysine + D-Alanyl-D-alanine <=> ADP + Orthophosphate + UDPMurNAc(oyl-L-Ala-D-gamma-Glu-L-Lys-D-Ala-D-Ala) (R04573, EC 6.3.2.10). Catalysed by UDP-N-acetylmuramoyl-tripeptide--D-alanyl-D-alanine ligase: CNX65_28275.
* UDPMurNAc(oyl-L-Ala-D-gamma-Glu-L-Lys-D-Ala-D-Ala) + di-trans,poly-cis-Undecaprenyl phosphate => MurAc(oyl-L-Ala-D-gamma-Glu-L-Lys-D-Ala-D-Ala)-diphospho-undecaprenol. UDPMurNAc(oyl-L-Ala-D-gamma-Glu-L-Lys-D-Ala-D-Ala) + di-trans,poly-cis-Undecaprenyl phosphate <=> UMP + MurAc(oyl-L-Ala-D-gamma-Glu-L-Lys-D-Ala-D-Ala)-diphospho-undecaprenol (R05629, EC 2.7.8.13). Catalysed by phospho-N-acetylmuramoyl-pentapeptide-transferase: CNX65_28270.
* MurAc(oyl-L-Ala-D-gamma-Glu-L-Lys-D-Ala-D-Ala)-diphospho-undecaprenol => Undecaprenyl-diphospho-N-acetylmuramoyl-(N-acetylglucosamine)-L-alanyl-gamma-D-glutamyl-L-lysyl-D-alanyl-D-alanine. MurAc(oyl-L-Ala-D-gamma-Glu-L-Lys-D-Ala-D-Ala)-diphospho-undecaprenol + UDP-N-acetyl-alpha-D-glucosamine <=> Undecaprenyl-diphospho-N-acetylmuramoyl-(N-acetylglucosamine)-L-alanyl-gamma-D-glutamyl-L-lysyl-D-alanyl-D-alanine + UDP (R05662, EC 2.4.1.227). Catalysed by UDP-N-acetylglucosamine--N-acetylmuramyl-(pentapeptide) pyrophosphoryl-undecaprenol N-acetylglucosamine transferase: murG (CNX65_28250).
* Undecaprenyl-diphospho-N-acetylmuramoyl-(N-acetylglucosamine)-L-alanyl-gamma-D-glutamyl-L-lysyl-D-alanyl-D-alanine => Undecaprenyl-diphospho-N-acetylmuramoyl-(N-acetylglucosamine)-L-alanyl-D-isoglutaminyl-L-lysyl-D-alanyl-D-alanine. ATP + Undecaprenyl-diphospho-N-acetylmuramoyl-(N-acetylglucosamine)-L-alanyl-gamma-D-glutamyl-L-lysyl-D-alanyl-D-alanine + Ammonia <=> ADP + Orthophosphate + Undecaprenyl-diphospho-N-acetylmuramoyl-(N-acetylglucosamine)-L-alanyl-D-isoglutaminyl-L-lysyl-D-alanyl-D-alanine (R05030, EC 6.3.5.13). Catalysed by lipid II isoglutaminyl synthase (glutamine-hydrolysing): CNX65_05195; lipid II isoglutaminyl synthase (glutamine-hydrolysing): CNX65_05200.
* UDP-N-acetylmuramoyl-L-alanyl-D-glutamate => UDP-N-acetylmuramoyl-L-alanyl-gamma-D-glutamyl-meso-2,6-diaminopimelate. ATP + UDP-N-acetylmuramoyl-L-alanyl-D-glutamate + meso-2,6-Diaminoheptanedioate <=> ADP + Orthophosphate + UDP-N-acetylmuramoyl-L-alanyl-gamma-D-glutamyl-meso-2,6-diaminopimelate (R02788, EC 6.3.2.13). Catalysed by UDP-N-acetylmuramoyl-L-alanyl-D-glutamate--2,6-diaminopimelate ligase: CNX65_28280.
* UDP-N-acetylmuramoyl-L-alanyl-gamma-D-glutamyl-meso-2,6-diaminopimelate + D-Alanyl-D-alanine => UDP-N-acetylmuramoyl-L-alanyl-D-glutamyl-6-carboxy-L-lysyl-D-alanyl-D-alanine. ATP + UDP-N-acetylmuramoyl-L-alanyl-gamma-D-glutamyl-meso-2,6-diaminopimelate + D-Alanyl-D-alanine <=> ADP + Orthophosphate + UDP-N-acetylmuramoyl-L-alanyl-D-glutamyl-6-carboxy-L-lysyl-D-alanyl-D-alanine (R04617, EC 6.3.2.10). Catalysed by UDP-N-acetylmuramoyl-tripeptide--D-alanyl-D-alanine ligase: CNX65_28275.
* UDP-N-acetylmuramoyl-L-alanyl-D-glutamyl-6-carboxy-L-lysyl-D-alanyl-D-alanine + di-trans,poly-cis-Undecaprenyl phosphate => Undecaprenyl-diphospho-N-acetylmuramoyl-L-alanyl-D-glutamyl-meso-2,6-diaminopimeloyl-D-alanyl-D-alanine. UDP-N-acetylmuramoyl-L-alanyl-D-glutamyl-6-carboxy-L-lysyl-D-alanyl-D-alanine + di-trans,poly-cis-Undecaprenyl phosphate <=> UMP + Undecaprenyl-diphospho-N-acetylmuramoyl-L-alanyl-D-glutamyl-meso-2,6-diaminopimeloyl-D-alanyl-D-alanine (R05630, EC 2.7.8.13). Catalysed by phospho-N-acetylmuramoyl-pentapeptide-transferase: CNX65_28270.
* Undecaprenyl-diphospho-N-acetylmuramoyl-L-alanyl-D-glutamyl-meso-2,6-diaminopimeloyl-D-alanyl-D-alanine => Undecaprenyl-diphospho-N-acetylmuramoyl-(N-acetylglucosamine)-L-alanyl-D-glutamyl-meso-2,6-diaminopimeloyl-D-alanyl-D-alanine. Undecaprenyl-diphospho-N-acetylmuramoyl-L-alanyl-D-glutamyl-meso-2,6-diaminopimeloyl-D-alanyl-D-alanine + UDP-N-acetyl-alpha-D-glucosamine <=> Undecaprenyl-diphospho-N-acetylmuramoyl-(N-acetylglucosamine)-L-alanyl-D-glutamyl-meso-2,6-diaminopimeloyl-D-alanyl-D-alanine + UDP (R05032, EC 2.4.1.227). Catalysed by UDP-N-acetylglucosamine--N-acetylmuramyl-(pentapeptide) pyrophosphoryl-undecaprenol N-acetylglucosamine transferase: murG.
* UDP-N-acetyl-3-(1-carboxyvinyl)-D-glucosamine => UDP-N-acetylmuramate. UDP-N-acetylmuramate + NADP+ <=> UDP-N-acetyl-3-(1-carboxyvinyl)-D-glucosamine + NADPH + H+ (R03192, EC 1.3.1.98). Catalysed by UDP-N-acetylmuramate dehydrogenase: CNX65_33330.
* D-Alanine <=> D-Alanyl-D-alanine. ATP + 2 D-Alanine <=> ADP + Orthophosphate + D-Alanyl-D-alanine (R01150, EC 6.3.2.4). Catalysed by D-alanine-D-alanine ligase: CNX65_35040, CNX65_21330, CNX65_29425.
* trans,trans-Farnesyl diphosphate => di-trans,poly-cis-Undecaprenyl diphosphate. trans,trans-Farnesyl diphosphate + 8 Isopentenyl diphosphate <=> di-trans,poly-cis-Undecaprenyl diphosphate + 8 Diphosphate (R06447, EC 2.5.1.31). Catalysed by undecaprenyl diphosphate synthase: CNX65_06270.
* di-trans,poly-cis-Undecaprenyl diphosphate => di-trans,poly-cis-Undecaprenyl phosphate. di-trans,poly-cis-Undecaprenyl diphosphate + H2O <=> di-trans,poly-cis-Undecaprenyl phosphate + Orthophosphate (R05627, EC 3.6.1.27). Catalysed by undecaprenyl-diphosphatase: CNX65_17850.

[Other genes on the map]
* CNX65_28285: cell division protein FtsI [K03587; EC 3.4.16.4]
* CNX65_00120: penicillin-binding protein [K05364]
* CNX65_31730: hypothetical protein [K07258; EC 3.4.16.4]
* dacB (CNX65_14130): D-alanyl-D-alanine carboxypeptidase/D-alanyl-D-alanine-endopeptidase [K07259; EC 3.4.16.4, 3.4.21.-]
* dacB (CNX65_01585): D-alanyl-D-alanine carboxypeptidase/D-alanyl-D-alanine-endopeptidase [K07259; EC 3.4.16.4, 3.4.21.-]
* CNX65_01280: serine hydrolase [K21469; EC 3.4.16.4]

The pathway described above: Peptidoglycan biosynthesis - Actinosynnema pretiosum
KEGG pathway apre00550
Class: Metabolism > Glycan biosynthesis and metabolism
